Organism: Zea mays
Source: MapMan bin assignment (MapMan store resource 537)

Genes assigned to this bin (5):
- LOC109941456 (ubiquinone biosynthesis O-methyltransferase, mitochondrial)
- Zm00001d010104
- Zm00001d010118
- LOC109941457 (ubiquinone biosynthesis O-methyltransferase, mitochondrial)
- LOC100272292 (Ubiquinone biosynthesis O-methyltransferase mitochondrial)

MapMan bin: Coenzyme metabolism > prenylquinone biosynthesis > ubiquinone biosynthesis > hexaprenyldihydroxybenzoate O-methyltransferase (COQ3)
Identifier: 7.8.3.2
Parent bin: Coenzyme metabolism > prenylquinone biosynthesis > ubiquinone biosynthesis
